Organism: Beta vulgaris subsp. vulgaris
Source: MapMan bin assignment (MapMan store resource 534)

Salvage phytyl-diphosphate (1):
bv4_085010_tepo

Isochorismate synthase (1):
bv1_016740_tdun

Multifunctional protein (1):
bv6_140260_turn

2-succinylbenzoate:CoA ligase (1):
bv1_008330_inhn

1,4-dihydroxy-2-naphthoyl-CoA synthase (1):
bv6_151320_hcci

1,4-dihydroxy-2-naphthoyl-CoA thioesterase (2):
bv3_070170_nsgj, bv3_070180_jnpo

1,4-dihydroxy-2-naphtoate-phytyltransferase (1):
bv9_215480_sroa

2-phytyl-1,4-naphthoquinone methyltransferase (1):
bv6_155480_hqwp

MapMan bin: Coenzyme metabolism > phylloquinone biosynthesis
Identifier: 7.14
Parent bin: Coenzyme metabolism
Child terms with annotated genes: Coenzyme metabolism > phylloquinone biosynthesis > salvage phytyl-diphosphate biosynthesis (1); Coenzyme metabolism > phylloquinone biosynthesis > isochorismate synthase (ICS) (1); Coenzyme metabolism > phylloquinone biosynthesis > multifunctional phylloquinone biosynthesis protein (PHYLLO) (1); Coenzyme metabolism > phylloquinone biosynthesis > 2-succinylbenzoate:CoA ligase (MenE) (1); Coenzyme metabolism > phylloquinone biosynthesis > 1,4-dihydroxy-2-naphthoyl-CoA synthase (MenB/DHNS) (1); Coenzyme metabolism > phylloquinone biosynthesis > 1,4-dihydroxy-2-naphthoyl-CoA thioesterase (MenH/DHNAT) (2); Coenzyme metabolism > phylloquinone biosynthesis > 1,4-dihydroxy-2-naphtoate-phytyltransferase (MenA/ABC4) (1); Coenzyme metabolism > phylloquinone biosynthesis > 2-phytyl-1,4-naphthoquinone methyltransferase (MenG) (1)
